Organism: Eragrostis curvula
Source: MapMan bin assignment (PLAZA 5.0)

Genes assigned to this bin (1):
- EJB05_25435

MapMan bin: Protein biosynthesis > translation initiation > Pre-Initiation Complex (PIC) module > eIF3 mRNA-to-PIC binding complex > component eIF3j
Identifier: 17.4.1.3.10
Parent bin: Protein biosynthesis > translation initiation > Pre-Initiation Complex (PIC) module > eIF3 mRNA-to-PIC binding complex
